Tartrate degradation in Methylobacterium oryzae CBMB20

Class: Carbohydrate acid metabolism. Proteins placed by automatic annotation (unreviewed entries).

Sub-pathway: 2-hydroxy-3-oxosuccinate from L-tartrate
Step 1 of 1: tartrate dehydrogenase (EC 1.1.1.93); tartrate decarboxylase (EC 4.1.1.73); D-malate dehydrogenase (decarboxylating) (EC 1.1.1.83). Genes: MOC_4562 (A0A089NY50)
  tartrate + NAD(+) = 2-hydroxy-3-oxosuccinate + NADH + H(+) [RHEA:18853]
  (2R,3S)-tartrate + NAD(+) = 2-hydroxy-3-oxosuccinate + NADH + H(+) [RHEA:16457]
  (2R,3R)-tartrate + NAD(+) = 2-hydroxy-3-oxosuccinate + NADH + H(+) [RHEA:15209]
  (2R,3R)-tartrate + H(+) = (R)-glycerate + CO2 [RHEA:13317]
  (R)-malate + NAD(+) = pyruvate + CO2 + NADH [RHEA:18365]
Step 1 of 1: tartrate dehydrogenase (EC 1.1.1.93); D-malate dehydrogenase (decarboxylating) (EC 1.1.1.83); tartrate decarboxylase (EC 4.1.1.73). Genes: MOC_0981 (A0A089NLG2)
  tartrate + NAD(+) = 2-hydroxy-3-oxosuccinate + NADH + H(+) [RHEA:18853]
  (2R,3S)-tartrate + NAD(+) = 2-hydroxy-3-oxosuccinate + NADH + H(+) [RHEA:16457]
  (R)-malate + NAD(+) = pyruvate + CO2 + NADH [RHEA:18365]
  (2R,3R)-tartrate + NAD(+) = 2-hydroxy-3-oxosuccinate + NADH + H(+) [RHEA:15209]
  (2R,3R)-tartrate + H(+) = (R)-glycerate + CO2 [RHEA:13317]
